UMP biosynthesis via salvage pathway in Maribacter orientalis

Class: Pyrimidine metabolism. Proteins placed by automatic annotation (unreviewed entries).

Sub-pathway: UMP from uridine
Step 1 of 1: uridine/cytidine kinase (EC 2.7.1.48). Genes: SAMN04488008_11191 (A0A1H7WH48)
  uridine + ATP = UMP + ADP + H(+) [RHEA:16825]
  cytidine + ATP = CMP + ADP + H(+) [RHEA:24674]
